Pyrimidine degradation in Natronorubrum bangense JCM 10635

Genome GCF_004799645.1 (Euryarchaeota); 7 of 7 orthologous groups present.

- SsuD, Pyrimidine monooxygenase RutA (COG2141; EC 1.14.99.46): DV706_RS02575 (WP_006066710.1, 318 aa), DV706_RS04750 (WP_006066272.1, 306 aa), DV706_RS06125 (WP_006065989.1, 339 aa), DV706_RS09525 (WP_006064848.1, 332 aa), DV706_RS10480 (WP_006064657.1, 334 aa), DV706_RS13630 (WP_006065633.1, 319 aa), DV706_RS14215 (WP_049889744.1, 335 aa), DV706_RS19600 (WP_006067315.1, 327 aa), DV706_RS21280 (WP_006068101.1, 345 aa)
  (1) uracil + FMNH2 + NADH + O2 = (Z)-3-ureidoacrylate + FMN + NAD(+) + H2O + H(+). (2) thymine + FMNH2 + NADH + O2 = (Z)-2-methylureidoacrylate + FMN + NAD(+) + H2O + H(+)
- PncA, Ureidoacrylate amidohydrolase (COG1335; EC 3.5.1.110): DV706_RS08095 (WP_006065120.1, 193 aa), DV706_RS08460 (WP_006065057.1, 183 aa), DV706_RS09355 (WP_006064880.1, 191 aa), DV706_RS09515 (WP_136350852.1, 183 aa), DV706_RS17585 (WP_006066975.1, 209 aa), DV706_RS21295 (WP_049890029.1, 209 aa)
  (1) (Z)-3-ureidoacrylate + H2O + H(+) = (Z)-3-aminoacrylate + NH4(+) + CO2. (2) (Z)-2-methylureidoacrylate + H2O + H(+) = (Z)-2-methylaminoacrylate + NH4(+) + CO2
- RidA, Enamine deaminase RidA (COG0251; EC 3.5.99.10): DV706_RS09725 (WP_006064811.1, 126 aa), DV706_RS10600 (WP_006064633.1, 129 aa)
  (1) 2-iminobutanoate + H2O = 2-oxobutanoate + NH4(+). (2) 2-iminopropanoate + H2O = pyruvate + NH4(+)
- NfnB, Malonic semialdehyde reductase (COG0778; EC 1.1.1.298): DV706_RS02200 (WP_006066787.1, 207 aa), DV706_RS11225 (WP_006067453.1, 204 aa), DV706_RS12150 (WP_049889596.1, 226 aa)
  3-hydroxypropanoate + NADP(+) = 3-oxopropanoate + NADPH + H(+)
- YdfG, 3-hydroxy acid dehydrogenase (COG4221; 1.1.1.298;EC 1.1.1.381): DV706_RS05995 (WP_006066016.1, 247 aa), DV706_RS08710 (WP_006065013.1, 243 aa)
  3-hydroxypropanoate + NADP(+) = 3-oxopropanoate + NADPH + H(+); L-allo-threonine + NADP(+) = aminoacetone + CO2 + NADPH
- RutF, NADH-flavin reductase (COG1853; EC 1.5.1.42): DV706_RS11940 (WP_006064329.1, 202 aa)
  FMNH2 + NAD(+) = FMN + NADH + 2 H(+)
- UraA, Xanthine/uracil permease (COG2233): DV706_RS12080 (WP_006064356.1, 560 aa), DV706_RS13680 (WP_006065644.1, 463 aa)
